EMBL GEMs Sphingomonas melonis TY, a genome-scale metabolic model of Sphingomonas melonis TY: subsystems with one or two reactions
The model file names no subsystems; reactions are grouped by the subsystem or pathway that their identifiers have in BiGG, VMH, KEGG or MetaCyc, so a group may be only a fragment of its pathway.

- CoA + 3-Oxoadipyl-CoA -> Acetyl-CoA + Succinyl-CoA in the cytosol. 3-oxoadipyl-CoA thiolase (EC 2.3.1.174), encoded by WP_017977442.1 or WP_017978445.1 or WP_062126704.1.
Subsystem: Benzoate degradation

- 4-Aminobutanal + H2O + NADP+ -> 4-Aminobutanoate + 2 H+ + NADPH in the cytosol. 4-Aminobutyraldehyde:NAD+ oxidoreductase (EC 1.2.1.3), encoded by WP_017979120.1.
Subsystem: Urea cycle and metabolism of amino groups

- 5-amino-1-(5-phospho-D-ribosyl)imidazole + H2O -> 4-Amino-5-hydroxymethyl-2-methylpyrimidine + Glycolaldehyde + 0.5 O2 + Phosphate in the cytosol. 4 amino 5 hydroxymethyl 2 methylpyrimidine synthetase, no gene assigned.
Subsystem: Coenzymes and prosthetic groups

- 5-amino-1-(5-phospho-D-ribosyl)imidazole + ATP + CO2 + H2O -> 5-amino-1-(5-phospho-D-ribosyl)imidazole-4-carboxylate + ADP + 2 H+ + Phosphate in the cytosol. Phosphoribosylaminoimidazole carboxylase  ATP dependent, encoded by WP_017980341.1 and WP_017980342.1.
Subsystem: Purine metabolism (De novo)

- 5-amino-1-(5-phospho-D-ribosyl)imidazole + CO2 <-> 5-amino-1-(5-phospho-D-ribosyl)imidazole-4-carboxylate + H+ in the cytosol. Phosphoribosylaminoimidazole carboxylase (EC 4.1.1.21), encoded by WP_017980341.1 and WP_017980342.1.
Subsystem: IMP Biosynthesis

- NAD+ + Dihydrolipoamide -> H+ + NADH + Lipoamide in the cytosol. Pyruvate dehydrogenase (dihydrolipoamide dehydrogenase) reversible (EC 1.8.1.4), encoded by WP_024310536.1.
- 2-Oxoglutarate + H+ + Lipoamide <-> CO2 + S Succinyldihydrolipoamide in the cytosol. Oxoglutarate dehydrogenase (lipoamide) (EC 1.2.4.2), encoded by WP_017978731.1.
Subsystem: TCA cycle

- L-Alanine + H2O + NAD+ -> H+ + NADH + Ammonium + Pyruvate in the cytosol. L-alanine dehydrogenase (EC 1.4.1.1), encoded by WP_017978173.1.
- N2-Acetyl-L-ornithine + L-Glutamate <-> N-Acetyl-L-glutamate + Ornithine in the cytosol. Ornithine transacetylase (EC 2.3.1.35), encoded by WP_017977610.1 or WP_024310532.1.
Subsystem: Amino Acid Metabolism

- D-Glyceraldehyde + H+ + NADPH -> Glycerol + NADP+ in the cytosol. Alcohol dehydrogenase  glycerol  NADP (EC 1.1.1.72), encoded by WP_017978015.1.
- D-Glyceraldehyde + H2O + NAD+ -> (R)-Glycerate + 2 H+ + NADH in the cytosol. D-Glyceraldehyde dehydrogenase (EC 1.2.1.3), encoded by WP_017978001.1 or WP_017979120.1.
Subsystem: Glycerolipid metabolism

- Hydrogen peroxide + Methanol -> Formaldehyde + 2 H2O in the cytosol. Peroxidase (multiple substrates) (EC 1.11.1.7), encoded by WP_017978352.1.
- Formaldehyde + H2O + NAD+ -> Formate + 2 H+ + NADH in the cytosol. Aldehyde dehydrogenase  formaldehyde  NAD (EC 1.2.1.46), encoded by WP_017978001.1 or WP_017978139.1.
Subsystem: Redox Metabolism

- Betaine aldehyde + H2O + NAD+ -> Glycine betaine + 2 H+ + NADH in the cytosol. Betaine-aldehyde dehydrogenase (EC 1.2.1.8), encoded by WP_020486522.1.
Subsystem: Glycine, serine and threonine metabolism

- Betaine aldehyde + H2O + NADP+ -> Glycine betaine + 2 H+ + NADPH in the cytosol. Betaine-aldehyde dehydrogenase (EC 1.2.1.8), encoded by WP_020486522.1.
Subsystem: Alternate Carbon and Nitrogen source, Amines and Polyamines Metabolism

- Choline + NAD+ -> Betaine aldehyde + H+ + NADH in the cytosol. Choline dehydrogenase (EC 1.1.1.1), encoded by WP_017979109.1.
Subsystem: Other Amino Acid Metabolism

- GTP + 3 H2O -> Formate + 2 H+ + Diphosphate + 2 5 Diamino 6 hydroxy 4 5 phosphoribosylamino pyrimidine in the cytosol. GTP cyclohydrolase II, encoded by WP_017980280.1 or WP_017980530.1.
- H+ + H2O + 2 5 Diamino 6 hydroxy 4 5 phosphoribosylamino pyrimidine -> 5-Amino-6-(5'-phosphoribosylamino)uracil + Ammonium in the cytosol. Diaminohydroxyphosphoribosylaminopyrimidine deaminase, encoded by WP_017980278.1.
Subsystem: Riboflavin metabolism

- 3 H+ + Malonyl-[acyl-carrier protein] + 2 NADPH + Octadecanoyl-ACP (n-C18:0ACP) -> Acyl carrier protein + CO2 + H2O + 2 NADP+ + Eicosanoyl-ACP (n-C20:0) in the cytosol. Fatty acid biosynthesis (n-C20:0), no gene assigned.
Subsystem: Fatty acid synthesis

- Glyoxylate + H2O + NAD+ -> 2 H+ + NADH + Oxalate in the cytosol. Glyoxylate oxidase, encoded by WP_017978001.1 or WP_017979120.1.
Subsystem: Glyoxylate and dicarboxylate metabolism

- (R)-S-Lactoylglutathione <-> Reduced glutathione + Methylglyoxal in the cytosol. Glyoxalase I; Ni-dependent (EC 4.4.1.5), encoded by WP_017979654.1.
Subsystem: Calvin cycle/Pentose phosphate pathway

- 2 Reduced glutathione + Hydrogen peroxide -> Oxidized glutathione + 2 H2O in the cytosol. Glutathione peridoxase (EC 1.11.1.9), encoded by WP_017978625.1.
Subsystem: Glutathione metabolism

- 2-C-methyl-D-erythritol 2,4-cyclodiphosphate + H+ -> 1-hydroxy-2-methyl-2-(E)-butenyl 4-diphosphate + H2O in the cytosol. 2C-methyl-D-erythritol 2,4 cyclodiphosphate dehydratase, encoded by WP_062127021.1.
Subsystem: Polyprenyl Metabolism

- D-Glucose 6-phosphate -> 1D-myo-Inositol 1-phosphate in the cytosol. Myo Inositol 1 phosphate synthase (EC 5.5.1.4), encoded by WP_017977475.1 or WP_017979376.1.
Subsystem: Inositol phosphate metabolism

- CoA + NAD+ + Propanal <-> H+ + NADH + Propanoyl-CoA in the cytosol. Methylmalonate-semialdehyde dehydrogenase (propanol) (EC 1.2.1.87), encoded by WP_017979948.1.
Subsystem: 1 2 Propanediol Catabolism

- CoA + Malonate semialdehyde + NAD+ -> Acetyl-CoA + CO2 + NADH in the cytosol. Methylmalonate-semialdehyde dehydrogenase (malonic semialdehyde) (EC 1.2.1.27), encoded by WP_017979948.1.
Subsystem: Inositol Metabolism

- CoA + NAD+ + (S)-Methylmalonate semialdehyde -> CO2 + NADH + Propanoyl-CoA in the cytosol. (S)-Methylmalonate semialdehyde:NAD+ oxidoreductase (CoA-propanoylating) (EC 1.2.1.27), no gene assigned.
- ATP + Bicarbonate + Propanoyl-CoA -> ADP + H+ + (S)-Methylmalonyl-CoA + Phosphate in the cytosol. Propionyl-CoA carboxylase (EC 6.4.1.3), encoded by WP_017980611.1.
Subsystem: Propanoate metabolism

- H+ + Ammonia <-> Ammonium in the cytosol. Ammomnium proton dissociation, spontaneous (no gene).
Subsystem: Other

- ATP + H2O -> ADP + H+ + Phosphate in the cytosol. Nucleoside-triphosphatase (ATP) (EC 3.6.4.9), encoded by WP_017980202.1 or WP_020486602.1.
- ATP + H2O -> ADP + H+ + Phosphate in the cytosol. ATP maintenance requirement (EC 3.6.1.15, 3.6.1.3, 3.6.1.5), spontaneous (no gene).
Subsystem: Biomass and maintenance functions

- ATP + Diphosphate -> ADP + Inorganic triphosphate in the cytosol. Polyphosphate kinase, encoded by WP_017978761.1 or WP_017978768.1.
- ATP + Phosphate -> ADP + Diphosphate in the cytosol. Polyphosphate kinase, encoded by WP_017978768.1.
Subsystem: Respiration

- D-4'-Phosphopantothenate + ATP + L-Cysteine -> N-((R)-4-Phosphopantothenoyl)-L-cysteine + AMP + H+ + Diphosphate in the cytosol. 4'-Phosphopantothenate:L-cysteine ligase (EC 6.3.2.5), encoded by WP_017978387.1.
Subsystem: CoA Biosynthesis

- O2 + Pyridoxine -> Hydrogen peroxide + Pyridoxal in the cytosol. Pyridoxine oxidase (EC 1.4.3.5), encoded by WP_017979899.1.
Subsystem: Vitamin B6 metabolism

- 2 Hydrogen peroxide + Pyridoxamine -> 2 H2O + Ammonium + 0.5 O2 + Pyridoxal in the cytosol. Pyridoxal oxidase (EC 1.4.3.5), encoded by WP_017979899.1.
Subsystem: Pyridoxine Metabolism

- H2O + Raffinose -> D-Fructose + Melibiose in the periplasm. Raffinose hydrolase (EC 3.2.1.26), no gene assigned.
Subsystem: Alternate Carbon source

- H+ [extracellular space] + D-Sorbitol [extracellular space] -> H+ [cytosol] + D-Sorbitol [cytosol]. D sorbitol transport in via proton symport, encoded by WP_017979680.1.
Subsystem: Secondary transporters

- D-Fructose 6-phosphate + UDPglucose -> H+ + Sucrose 6-phosphate + UDP in the cytosol. Sucrose phosphate synthase (EC 2.4.1.14), encoded by WP_017979132.1.
- H2O + Sucrose 6-phosphate -> Phosphate + Sucrose in the cytosol. Sucrose-phosphate phosphatase (EC 3.1.3.24), no gene assigned.
Subsystem: Glycogen and sucrose metabolism

- Pyruvate + L-Serine <-> L-Alanine + Hydroxypyruvate in the cytosol. Serine-pyruvate aminotransferase (EC 2.6.1.51), no gene assigned.
Subsystem: Alanine, aspartate and glutamate metabolism

- Hydrogen peroxide + Reduced thioredoxin -> 2 H2O + Oxidized thioredoxin in the cytosol. Hydrogen peroxide reductase (thioredoxin) (EC 1.11.1.16), encoded by (WP_017978679.1 and WP_017979555.1) or (WP_017979555.1 and WP_017980615.1).
Subsystem: Cofactor and Prosthetic Group Metabolism